# Photosynthesis > photophosphorylation > photosystem I > assembly and maintenance > assembly factor (YCF4)

Organism: Oryza sativa ssp. indica
Source: MapMan bin assignment (PLAZA 5.0)

Genes assigned to this bin (1):
- OsR498G0101268300.01

Identifier: 1.1.4.3.4
Parent bin: Photosynthesis > photophosphorylation > photosystem I > assembly and maintenance
